Organism: Glycine max
Source: MapMan bin assignment (MapMan store resource 533)

Subunit alpha (2):
- LOC100805255 (T-complex protein 1 subunit alpha)
- LOC100818130 (T-complex protein 1 subunit alpha)

Subunit beta (2):
LOC100794780, LOC100797805

Subunit gamma (4):
glyma.04g131400, LOC100813370, LOC100802143, LOC100778141

Subunit delta (3):
- CCT-D (cytosolic chaperonin)
- LOC100818827 (T-complex protein 1 subunit delta)
- LOC100786888 (T-complex protein 1 subunit delta)

Subunit epsilon (2):
- LOC100787183 (T-complex protein 1 subunit epsilon)
- LOC100817323 (T-complex protein 1 subunit epsilon)

Subunit zeta (2):
- LOC100811946 (T-complex protein 1 subunit zeta 1)
- LOC100809943 (T-complex protein 1 subunit zeta 1)

Subunit eta (2):
LOC100779791 LOC100784862

Subunit theta (2):
LOC100793494, LOC100819739

MapMan bin: Cytoskeleton organisation > actin and tubulin folding > CCT chaperonin folding complex
Identifier: 20.3.1
Parent bin: Cytoskeleton organisation > actin and tubulin folding
Child terms with annotated genes: Cytoskeleton organisation > actin and tubulin folding > CCT chaperonin folding complex > subunit alpha (CCT1) (2); Cytoskeleton organisation > actin and tubulin folding > CCT chaperonin folding complex > subunit beta (CCT2) (2); Cytoskeleton organisation > actin and tubulin folding > CCT chaperonin folding complex > subunit gamma (CCT3) (4); Cytoskeleton organisation > actin and tubulin folding > CCT chaperonin folding complex > subunit delta (CCT4) (3); Cytoskeleton organisation > actin and tubulin folding > CCT chaperonin folding complex > subunit epsilon (CCT5) (2); Cytoskeleton organisation > actin and tubulin folding > CCT chaperonin folding complex > subunit zeta (CCT6) (2); Cytoskeleton organisation > actin and tubulin folding > CCT chaperonin folding complex > subunit eta (CCT7) (2); Cytoskeleton organisation > actin and tubulin folding > CCT chaperonin folding complex > subunit theta (CCT8) (2)
